Organism: Aquilegia coerulea
Source: PlantRegMap
Method: promoter scan with the factor's binding motif, no further support

Genes with the motif in their promoter (168):
Aqcoe0161s0001, Aqcoe0356s0001, Aqcoe1G004700, Aqcoe1G019000, Aqcoe1G029900, Aqcoe1G030000, Aqcoe1G033800, Aqcoe1G040100, Aqcoe1G073500, Aqcoe1G138700, Aqcoe1G139200, Aqcoe1G168400, Aqcoe1G200000, Aqcoe1G200100, Aqcoe1G225100, Aqcoe1G227800, Aqcoe1G231600, Aqcoe1G263900, Aqcoe1G272600, Aqcoe1G288600, Aqcoe1G293500, Aqcoe1G294400, Aqcoe1G325900, Aqcoe1G411800, Aqcoe1G451800,
Aqcoe1G456400, Aqcoe1G463300, Aqcoe1G463700, Aqcoe1G483700, Aqcoe2G006500, Aqcoe2G014300, Aqcoe2G021200, Aqcoe2G056200, Aqcoe2G061200, Aqcoe2G064800, Aqcoe2G105100, Aqcoe2G105600, Aqcoe2G132100, Aqcoe2G166700, Aqcoe2G213700, Aqcoe2G262600, Aqcoe2G285900, Aqcoe2G289900, Aqcoe2G301700, Aqcoe2G306600, Aqcoe2G325100, Aqcoe2G326500, Aqcoe2G342800, Aqcoe2G345600, Aqcoe2G347700,
Aqcoe2G350600, Aqcoe2G436700, Aqcoe3G008500, Aqcoe3G032400, Aqcoe3G046200, Aqcoe3G053800, Aqcoe3G059500, Aqcoe3G071600, Aqcoe3G077200, Aqcoe3G100700, Aqcoe3G121200, Aqcoe3G139000, Aqcoe3G149400, Aqcoe3G150700, Aqcoe3G162000, Aqcoe3G166800, Aqcoe3G193700, Aqcoe3G200200, Aqcoe3G311400, Aqcoe3G320500, Aqcoe3G371500, Aqcoe3G380800, Aqcoe3G387900, Aqcoe3G388500, Aqcoe3G402600,
Aqcoe3G402800, Aqcoe3G440000, Aqcoe3G443200, Aqcoe4G011100, Aqcoe4G018600, Aqcoe4G020700, Aqcoe4G042300, Aqcoe4G062300, Aqcoe4G067400, Aqcoe4G073600, Aqcoe4G074900, Aqcoe4G086000, Aqcoe4G101800, Aqcoe4G110800, Aqcoe4G156000, Aqcoe4G167500, Aqcoe4G174100, Aqcoe4G186100, Aqcoe4G186300, Aqcoe4G237100, Aqcoe4G275600, Aqcoe4G298500, Aqcoe4G300800, Aqcoe4G302500, Aqcoe5G020000,
Aqcoe5G024500, Aqcoe5G026900, Aqcoe5G049500, Aqcoe5G067200, Aqcoe5G068400, Aqcoe5G076400, Aqcoe5G124700, Aqcoe5G142600, Aqcoe5G172600, Aqcoe5G181700, Aqcoe5G197100, Aqcoe5G219600, Aqcoe5G233900, Aqcoe5G253700, Aqcoe5G264300, Aqcoe5G268800, Aqcoe5G301500, Aqcoe5G304700, Aqcoe5G310200, Aqcoe5G344000, Aqcoe5G344600, Aqcoe5G361200, Aqcoe5G375500, Aqcoe5G385400, Aqcoe6G007800,
Aqcoe6G033500, Aqcoe6G035300, Aqcoe6G042000, Aqcoe6G047900, Aqcoe6G051200, Aqcoe6G057700, Aqcoe6G061400, Aqcoe6G074100, Aqcoe6G089900, Aqcoe6G098300, Aqcoe6G104000, Aqcoe6G126300, Aqcoe6G133400, Aqcoe6G134200, Aqcoe6G150600, Aqcoe6G177200, Aqcoe6G185200, Aqcoe6G208600, Aqcoe6G247600, Aqcoe6G260100, Aqcoe6G263100, Aqcoe6G272100, Aqcoe6G272500, Aqcoe6G275300, Aqcoe6G322300,
Aqcoe7G008300, Aqcoe7G021700, Aqcoe7G027600, Aqcoe7G072300, Aqcoe7G098000, Aqcoe7G101100, Aqcoe7G107900, Aqcoe7G108700, Aqcoe7G117700, Aqcoe7G120400, Aqcoe7G142900, Aqcoe7G158700, Aqcoe7G178100, Aqcoe7G214200, Aqcoe7G288900, Aqcoe7G290300, Aqcoe7G379800, Aqcoe7G394000

Regulon: Aqcoe4G093200 targets
